Organism: Kosakonia cowanii JCM 10956 = DSM 18146. Proteins placed by automatic annotation (unreviewed entries).

Sub-pathway: sn-glycerol 3-phosphate from glycerol
Step 1 of 1: glycerol kinase (EC 2.7.1.30). Genes: glpK (BWI95_01010, A0A807LB20)
  glycerol + ATP = sn-glycerol 3-phosphate + ADP + H(+) [RHEA:21644]

Sub-pathway: glycerone phosphate from sn-glycerol 3-phosphate (anaerobic route)
Step 1 of 1: glycerol-3-phosphate dehydrogenase (EC 1.1.5.3). Genes: glpB (BWI95_20900, A0A830ZA87), BWI95_20895 (A0A830ZCH5)
  a quinone + sn-glycerol 3-phosphate = dihydroxyacetone phosphate + a quinol [RHEA:18977]

Pathway: glycerol degradation via glycerol kinase pathway (polyol metabolism) in Kosakonia cowanii JCM 10956 = DSM 18146.
